Pathway: Virion - Human immunodeficiency virus - Anoplopoma fimbria (sablefish)
KEGG pathway afb03260
Organism: Anoplopoma fimbria (sablefish) (Eukaryotes > Animals > Fishes > other Teleostei)
The steps and any description are KEGG's general ones. This genome's genes are matched to them by orthology.
Class: Genetic Information Processing > Information processing in viruses

Genes:
* 129109124: C-C chemokine receptor type 1-like isoform X1 [K04180]
* 129088873: C-X-C chemokine receptor type 4-like [K04189]
* cxcr4b (129104510): C-X-C chemokine receptor type 4b [K04189]
* 129109537: T-cell surface glycoprotein CD4 [K06454]
* 129095645: CD209 antigen-like [K06563]
